# Escherichia coli NBRC3301

Carbohydrate-active enzymes of this genome, by CAZy family (locus or protein name [GenBank protein]).
Taxonomy ID: 562
Lineage: cellular organisms; Bacteria; Pseudomonadati; Pseudomonadota; Gammaproteobacteria; Enterobacterales; Enterobacteriaceae; Escherichia
Glycoside Hydrolases (GH) in 47 proteins; GlycosylTransferases (GT) in 40 proteins; Carbohydrate Esterases (CE) in 5 proteins; Carbohydrate-Binding Modules (CBM) in 10 proteins

GH1
  GXM24_22440 [QIA41316.1]
  GXM24_04870 [QIA38143.1]
  GXM24_03945 [QIA37973.1]
GH2
  GXM24_17245 [QIA40392.1]
  GXM24_10355 (UidA) [QIA39138.1]
  GXM24_03160 (EbgA) [QIA37827.1]
GH3
  GXM24_13055 (NagZ) [QIA39620.1]
  GXM24_07810 (BglX) [QIA38684.1]
GH4
  GXM24_20455 (MelA) [QIA40965.1]
  GXM24_09755 [QIA39028.1]
GH8
  GXM24_00910 (BcsZ) [QIA37406.1]
GH13
  GXM24_19845 (TreC) [QIA40851.1]
  GXM24_00695 (MalS) [QIA37366.1]
  GXM24_11950 [QIA39422.1]
  GXM24_08775 (AmyA) [QIA38845.1]
GH23
  GXM24_19060 (SltY) [QIA40711.1]
  GXM24_03635 (MltC) [QIA41349.1]
  GXM24_05635 (MltF) [QIA38275.1]
  GXM24_12595 (EmtA) [QIA39535.1]
GH23+CBM50+CBM50
  GXM24_17955 (MltD) [QIA40509.1]
GH24
  GXM24_16180 [QIA40194.1]
  GXM24_10685 [QIA39197.1]
GH25
  GXM24_07960 [QIA38711.1]
GH31
  GXM24_21670 (YihQ) [QIA41183.1]
  GXM24_00250 (YicI) [QIA37280.1]
GH37
  GXM24_00955 (TreF) [QIA37413.1]
  GXM24_12575 [QIA39531.1]
GH38
  GXM24_15290 (MngB) [QIA40036.1]
GH43+CBM91
  GXM24_17625 [QIA40459.1]
GH63
  GXM24_03140 (YgjK) [QIA37823.1]
GH65
  GXM24_11915 (YcjT) [QIA39415.1]
GH73
  GXM24_13180 (FlgJ) [QIA39645.1]
GH77
  GXM24_01475 (MalQ) [QIA37511.1]
GH102
  GXM24_04380 (MltA) [QIA38049.1]
GH103
  GXM24_04945 (MltB) [QIA38158.1]
GH104
  GXM24_14895 [QIA39969.1]
GH186
  GXM24_13335 (MdoG) [QIA41435.1]
  GXM24_11370 [QIA39320.1]
GHnc
  GXM24_22885 [QIA41553.1]
  GXM24_00700 [QIA37367.1]
  GXM24_04170 [QIA38012.1]
  GXM24_13105 (YceG) [QIA39630.1]
GT2
  GXM24_17155 [QIA40376.1]
  GXM24_00455 (WaaH) [QIA37320.1]
  GXM24_13330 (MdoH) [QIA39674.1]
  GXM24_07195 (ArnC) [QIA38569.1]
  GXM24_08200 (WcaE) [QIA38752.1]
  GXM24_00900 (BcsA) [QIA37404.1]
  GXM24_08180 (WcaA) [QIA38748.1]
  GXM24_06710 [QIA38477.1]
  GXM24_13470 (PgaC) [QIA39695.1]
GT4
  GXM24_00390 (WaaB) [QIA37307.1]
  GXM24_08225 (WcaI) [QIA38756.1]
  GXM24_00375 (RfaG) [QIA37304.1]
  GXM24_08255 (WcaL) [QIA38762.1]
GT5
  GXM24_01415 (GlgA) [QIA37500.1]
GT8
  GXM24_00395 (WaaO) [QIA37308.1]
  GXM24_00400 (RfaJ) [QIA37309.1]
GT9
  GXM24_00415 [QIA37312.1]
  GXM24_00425 (RfaC) [QIA37314.1]
  GXM24_00370 (RfaQ) [QIA37303.1]
  GXM24_00430 (RfaF) [QIA37315.1]
GT19
  GXM24_18105 (LpxB) [QIA40533.1]
GT20
  GXM24_08935 (OtsA) [QIA38873.1]
GT26
  GXM24_22080 (RffM) [QIA41254.1]
GT28
  GXM24_18555 (MurG) [QIA40621.1]
GT30
  GXM24_00365 (WaaA) [QIA37302.1]
GT35
  GXM24_01420 (GlgP) [QIA37501.1]
  GXM24_01470 (MalP) [QIA37510.1]
GT51
  GXM24_18270 (MrcB) [QIA40564.1]
  GXM24_01575 (MrcA) [QIA37531.1]
  GXM24_05830 (PbpC) [QIA38314.1]
  GXM24_02510 (MtgA) [QIA37705.1]
GT56
  GXM24_22090 (RffT) [QIA41256.1]
GT73
  GXM24_00410 (WaaZ) [QIA37311.1]
GT83
  GXM24_07180 (ArnT) [QIA38566.1]
GT119
  GXM24_15775 (MrdB) [QIA40118.1]
  GXM24_18560 (FtsW) [QIA40622.1]
GT120
  GXM24_22085 (WzyE) [QIA41255.1]
GT121
  GXM24_00420 [QIA37313.1]
GTnc
  GXM24_16105 (NrfB) [QIA40181.1]
  GXM24_08190 (WcaC) [QIA38750.1]
CE4+GH153
  GXM24_13465 (PgaB) [QIA39694.1]
CE8
  GXM24_15080 [QIA40003.1]
CE9
  GXM24_15580 (NagA) [QIA40087.1]
CE11
  GXM24_18525 (LpxC) [QIA40615.1]
CEnc
  GXM24_09760 (ChbG) [QIA39029.1]
CBM5+CBM5+CBM5+CBM5+CBM5+GH18
  GXM24_01865 (ChiA) [QIA37588.1]
CBM34+GH13
  GXM24_16950 (MalZ) [QIA40339.1]
CBM48+GH13
  GXM24_01405 (GlgX) [QIA37498.1]
  GXM24_01400 (GlgB) [QIA37497.1]
CBM50
  GXM24_05125 (KbP) [QIA38188.1]
  GXM24_04735 (NlpD) [QIA38117.1]
  GXM24_09130 (MepM) [QIA38910.1]
  GXM24_04130 [QIA38009.1]